# Tetrahydromonapterin Biosynthesis (SMP0471507)

Organism: Desulfovibrio piger ATCC 29098
Category: Metabolite Pathway / Metabolic
Propagated by homology from SMP0002057

## Summary
This pathway demonstrates the biosynthesis of tetrahydromonapterin in E.coli. However, it is still unclear about biological role of tetrahydromonapterin. GTP cyclohydrolase 1 generates formic acid and 7,8-dihydroneopterin 3'-triphosphate with cofactor GTP and water. 7,8-dihydroneopterin 3'-triphosphate is converted to dihydromonapterin-triphosphate by d-erythro-7,8-dihydroneopterin triphosphate epimerase (folX). Later, dihydromonapterin-triphosphate is hydroxylated to dihydromethysticin, and eventually form tetrahydromonapterin via dihydromonapterin reductase (folM) with cofactor NADPH.

## Proteins
Transporter; 3-oxoacyl-[acyl-carrier-protein] reductase

## Genes in the diagram
mgtE, DESPIG_01348, fabG

## Compounds and other labels in the diagram
7,8-dihydroneopterin 3'-triphosphate; Dihydromethysticin; Dihydromonapterin-triphosphate; Formic acid; Guanosine triphosphate; Hydrogen Ion; Magnesium; NADP; NADPH; Phosphate; Protein; Tetrahydromonapterin; Water